# RNA biosynthesis > RNA polymerase II-dependent transcription > transcription initiation > SNAP snRNA transcription factor complex > component SNAPC3/SRD2

Organism: Glycine max
Source: MapMan bin assignment (MapMan store resource 533)

Genes assigned to this bin (2):
- glyma.17g003800
- LOC100802470 (snRNA-activating protein complex subunit)

Identifier: 15.3.3.7.2
Parent bin: RNA biosynthesis > RNA polymerase II-dependent transcription > transcription initiation > SNAP snRNA transcription factor complex
